Pathway: Tryptophan metabolism - Megalodesulfovibrio gigas
KEGG pathway dgg00380
Organism: Megalodesulfovibrio gigas (Prokaryotes > Bacteria > Thermodesulfobacteriota > Megalodesulfovibrio)
The steps and any description are KEGG's general ones. This genome's genes are matched to them by orthology.
Class: Metabolism > Amino acid metabolism

[Reactions]
- 3-Hydroxyanthranilate => Cinnavalininate. 2 3-Hydroxyanthranilate + 4 Oxygen <=> Cinnavalininate + 2 Superoxide + 2 Hydrogen peroxide + 2 H+ (R02670, EC 1.11.1.6). Catalysed by catalase: cat (DGI_2858).
- Indole-3-acetaldehyde => Indole-3-acetate. Indole-3-acetaldehyde + NAD+ + H2O <=> Indole-3-acetate + NADH + H+ (R02678, EC 1.2.1.3). Catalysed by aldehyde dehydrogenase (NAD+): ald (DGI_0746).
- 2-Oxoadipate => Glutaryl-CoA. 2-Oxoadipate + CoA + NAD+ <=> Glutaryl-CoA + CO2 + NADH + H+ (R01933, EC 1.2.1.-). Catalysed by dihydrolipoyl dehydrogenase: DGI_1688.
- 5-Hydroxyindoleacetaldehyde => 5-Hydroxyindoleacetate. 5-Hydroxyindoleacetaldehyde + NAD+ + H2O <=> 5-Hydroxyindoleacetate + H+ + NADH (R04903, EC 1.2.1.3). Catalysed by aldehyde dehydrogenase (NAD+): ald.
